Organism: Saccharothrix espanaensis DSM 44229, genome GCF_000328705.1 (Actinomycetota); 7 of 9 orthologous groups of one pathway present.

- FolE, GTP cyclohydrolase I (COG0302; EC 3.5.4.16): BN6_RS01720 (WP_051075920.1, 207 aa)
  GTP + H2O = 7,8-dihydroneopterin 3'-triphosphate + formate + H(+)
- NIF3, GTP cyclohydrolase II (COG0327; EC 3.5.4.16): BN6_RS04745 (WP_015098406.1, 381 aa)
  GTP + H2O = 7,8-dihydroneopterin 3'-triphosphate + formate + H(+)
- FolB, Dihydroneopterin aldolase (COG1539; EC 4.1.2.25): BN6_RS01730 (WP_015097798.1, 120 aa)
  7,8-dihydroneopterin = 6-hydroxymethyl-7,8-dihydropterin + glycolaldehyde
- FolK, 7,8-dihydro-6-hydroxymethylpterin-pyrophosphokinase (COG0801; EC 2.7.6.3): BN6_RS01735 (WP_015097799.1, 160 aa)
  6-hydroxymethyl-7,8-dihydropterin + ATP = (7,8-dihydropterin-6-yl)methyl diphosphate + AMP + H(+)
- FolP, Dihydropteroate synthase (COG0294; EC 2.5.1.15): BN6_RS01725 (WP_015097797.1, 268 aa), BN6_RS04255 (WP_015098306.1, 289 aa)
  (7,8-dihydropterin-6-yl)methyl diphosphate + 4-aminobenzoate = 7,8-dihydropteroate + diphosphate
- FolC, Folylpolyglutamate synthase/Dihydrofolate synthase (COG0285; EC 6.3.2.12;EC 6.3.2.17): BN6_RS06860 (WP_015098833.1, 452 aa)
  7,8-dihydropteroate + L-glutamate + ATP = 7,8-dihydrofolate + ADP + phosphate + H(+); (6S)-5,6,7,8-tetrahydrofolyl-(gamma-L-Glu)(n) + L-glutamate + ATP = (6S)-5,6,7,8-tetrahydrofolyl-(gamma-L-Glu)(n+1) + ADP + phosphate + H(+)
- FolA, Dihydrofolate reductase (COG0262; EC 1.5.1.3): BN6_RS00055 (WP_015097458.1, 198 aa), BN6_RS00980 (WP_015097646.1, 206 aa), BN6_RS11050 (WP_015099703.1, 191 aa), BN6_RS16450 (WP_041312959.1, 202 aa), BN6_RS21565 (WP_015101846.1, 180 aa), BN6_RS22445 (WP_015102029.1, 199 aa), BN6_RS26935 (WP_015102952.1, 192 aa), BN6_RS32540 (WP_015104097.1, 193 aa), BN6_RS37785 (WP_015105141.1, 186 aa)
  (6S)-5,6,7,8-tetrahydrofolate + NADP(+) = 7,8-dihydrofolate + NADPH + H(+)
Not found in this genome: FolE2 (COG1469), PhoA (COG1785)

Pathway or system: Folate biosynthesis.
